Glyoxylate cycle in Pseudoponticoccus marisrubri

Class: Carbohydrate metabolism. Proteins placed by automatic annotation (unreviewed entries).

Sub-pathway: (S)-malate from isocitrate
Step 2 of 2: malate synthase (EC 2.3.3.9). Genes: glcB (AVJ23_19675, A0A0W7WEH8)
  glyoxylate + acetyl-CoA + H2O = (S)-malate + CoA + H(+) [RHEA:18181]
